Methane metabolism in Gibberella zeae (strain PH-1 / ATCC MYA-4620 / FGSC 9075 / NRRL 31084)
Subsystem of Path2Models BMID000000141470, a genome-scale metabolic model of Gibberella zeae (strain PH-1 / ATCC MYA-4620 / FGSC 9075 / NRRL 31084). It holds 24 reactions and 41 genes.
The model assigns no subsystems; reactions are grouped by the KEGG pathway of their KEGG reaction, so a group may be only a fragment of its pathway. Arrows are two-way because the pipeline did not curate directions.

1. D-fructose-1,6-bisphosphate D-glyceraldehyde-3-phosphate-lyase (glycerone-phosphate-forming) (MNXR2184_i), EC 4.1.2.13
   D-fructofuranose 1,6-bisphosphate(4-) <-> D-glyceraldehyde 3-phosphate + glycerone phosphate  (intracellular)
   Genes: FG02770_1 or FG08044_1

2. ATP:glycerone phosphotransferase (MNXR1537_i), EC 2.7.1.29
   H(+) + ADP + glycerone phosphate <-> ATP + glycerone  (intracellular)
   Genes: FG07017_1 or FG08042_1

3. ATP:D-fructose-6-phosphate 1-phosphotransferase (MNXR39694_i), EC 2.7.1.11
   H(+) + D-fructofuranose 1,6-bisphosphate(4-) + ADP <-> ATP + beta-D-fructofuranose 6-phosphate(2-)  (intracellular)
   Genes: FG09456_1 or FG09280_1

4. D-Fructose-1,6-bisphosphate 1-phosphohydrolase (MNXR39683_i), EC 3.1.3.11
   H2O + D-fructofuranose 1,6-bisphosphate(4-) <-> beta-D-fructofuranose 6-phosphate(2-) + phosphate  (intracellular)
   Genes: FG09280_1 or FG09456_1

5. Acetate:CoA ligase (AMP-forming) (MNXR453_i), EC 6.2.1.1
   diphosphate(3-) + AMP + acetyl-CoA(4-) <-> CoA + acetate + ATP  (intracellular)
   Genes: FG00330_1 or FG01743_1

6. ATP:acetate phosphotransferase (MNXR390_i), EC 2.7.2.1, 2.7.2.15
   acetyl phosphate(2-) + ADP <-> acetate + ATP  (intracellular)
   Genes: FG01297_1

7. 3-Phosphoserine:2-oxoglutarate aminotransferase (MNXR32268_i), EC 2.6.1.52
   2-oxoglutarate + O-phospho-L-serine <-> 3-phospho-hydroxypyruvate + L-glutamate  (intracellular)
   Genes: FG05221_1

8. 3-Phospho-D-glycerate:NAD+ 2-oxidoreductase (MNXR4184_i), EC 1.1.1.95
   H(+) + NADH(2-) + 3-phospho-hydroxypyruvate <-> 3-phospho-D-glycerate + NAD(+)  (intracellular)
   Genes: FG07468_1 or FG09483_1

9. 2-Phospho-D-glycerate 2,3-phosphomutase (MNXR4195_i), EC 5.4.2.1, 5.4.2.4
   3-phospho-D-glycerate <-> 2-phospho-D-glycerate  (intracellular)
   Genes: FG06055_1 or FG08922_1

10. 2-phospho-D-glycerate hydro-lyase (phosphoenolpyruvate-forming) (MNXR1898_i), EC 4.2.1.11
   H2O + phosphoenolpyruvate <-> 2-phospho-D-glycerate  (intracellular)
   Genes: FG01346_1

11. (S)-malate:NAD+ oxidoreductase (MNXR3464_i), EC 1.1.1.299, 1.1.1.37, 1.1.1.38
   H(+) + NADH(2-) + oxaloacetate <-> NAD(+) + (S)-malate  (intracellular)
   Genes: FG02461_1 or FG02504_1

12. Formate:NAD+ oxidoreductase (MNXR2200_i), EC 1.2.1.2
   formate + NAD(+) <-> NADH(2-) + CO(2)  (intracellular)
   Genes: FG06127_1

13. pyruvate:ferredoxin 2-oxidoreductase (CoA-acetylating) (MNXR56605_i), EC 1.2.7.-, 1.2.7.1
   H(+) + CO(2) + reduced ferredoxin + acetyl-CoA(4-) <-> CoA + oxidized ferredoxin + pyruvate  (intracellular)
   Genes: FG02782_1 or FG04171_1 or FG05454_1 or FG09844_1

14. ATP:pyruvate,water phosphotransferase (MNXR4414_i), EC 2.7.9.2
   H2O + pyruvate + ATP <-> 2 H(+) + AMP + phosphoenolpyruvate + phosphate  (intracellular)
   Genes: FG10445_1 or FG07528_1

15. phosphate:oxaloacetate carboxy-lyase (adding phosphate;phosphoenolpyruvate-forming) (MNXR4381_i), EC 4.1.1.31
   H(+) + oxaloacetate + phosphate <-> CO(2) + H2O + phosphoenolpyruvate  (intracellular)
   Genes: FG08601_1

16. S-(hydroxymethyl)glutathione dehydrogenase (MNXR2062_i), EC 1.-.-.-, 1.1.1.284
   H(+) + NADH(2-) + S-formylglutathionate(1-) <-> S-(hydroxymethyl)glutathione(1-) + NAD(+)  (intracellular)
   Genes: FG10200_1

17. methanol:NAD+ oxidoreductase (MNXR640_i), EC 1.1.1.244
   H(+) + NADH(2-) + formaldehyde <-> methanol + NAD(+)  (intracellular)
   Genes: FG02217_1 or FG02881_1 or FG02974_1 or FG03850_1 or FG05695_1 or FG06554_1 or FG06596_1 or FG06733_1

18. Methanol:oxygen oxidereductase (MNXR10335_i), EC 1.1.3.13
   hydrogen peroxide + formaldehyde <-> methanol + dioxygen  (intracellular)
   Genes: FG02217_1 or FG02881_1 or FG02974_1 or FG03850_1 or FG05695_1 or FG06554_1 or FG06596_1 or FG06733_1

19. methanol:ferricytochrome-c oxidoreductase (MNXR14745_i), EC 1.1.2.7
   2 H(+) + 2 ferrocytochrome c + formaldehyde <-> methanol + 2 ferricytochrome c  (intracellular)
   Genes: FG02217_1 or FG02881_1 or FG02974_1 or FG03850_1 or FG05695_1 or FG06554_1 or FG06596_1 or FG06733_1

20. O-phospho-L-serine phosphohydrolase (MNXR4486_i), EC 3.1.3.2, 3.1.3.26, 3.1.3.3, 3.1.3.8
   H2O + O-phospho-L-serine <-> L-serine + phosphate  (intracellular)
   Genes: FG08529_1

21. L-Serine:glyoxylate aminotransferase (MNXR5465_i), EC 2.6.1.45
   L-serine + glyoxylate <-> glycine + 3-hydroxypyruvate  (intracellular)
   Genes: FG10893_1 or FG06290_1 or FG08350_1 or FG09873_1

22. 5,10-Methylenetetrahydrofolate:glycine hydroxymethyltransferase (MNXR2619_i), EC 2.1.2.1
   (6R)-5,10-methylenetetrahydrofolate + H2O + glycine <-> L-serine + (6S)-5,6,7,8-tetrahydrofolate  (intracellular)
   Genes: FG06290_1 or FG08350_1 or FG09873_1 or FG01151_1

23. 5,10-methylenetetrahydromethanopterin:glycine hydroxymethyltransferase (MNXR18595_i), EC 2.1.2.-, 2.1.2.1
   H2O + glycine + 5,10-methylenetetrahydromethanopterin(3-) <-> L-serine + 5,6,7,8-tetrahydromethanopterin(3-)  (intracellular)
   Genes: FG06290_1 or FG08350_1 or FG09873_1

24. S-Formylglutathione hydrolase (MNXR4826_i), EC 3.1.2.12
   H2O + S-formylglutathionate(1-) <-> H(+) + formate + glutathione  (intracellular)
   Genes: FG06681_1

Genes: FG02770_1, FG08044_1, FG01346_1, FG06055_1, FG08922_1, FG09456_1, FG09280_1, FG00330_1, FG01743_1, FG02461_1, FG02504_1, FG10893_1, FG06290_1, FG08350_1, FG09873_1, FG07468_1, FG09483_1, FG05221_1, FG08529_1, FG01151_1, FG01297_1, FG07017_1, FG08042_1, FG10445_1, FG07528_1, FG06127_1, FG06681_1, FG10200_1, FG02217_1, FG02881_1, FG02974_1, FG03850_1, FG05695_1, FG06554_1, FG06596_1, FG06733_1, FG02782_1, FG04171_1, FG05454_1, FG09844_1, FG08601_1